# Pantothenate and CoA biosynthesis - Candidatus Electronema aureum
KEGG pathway eaq00770
Organism: Candidatus Electronema aureum (Prokaryotes > Bacteria > Thermodesulfobacteriota > Electronema)
Derived from the reference map by orthology, which does not show that the pathway is active here.
Only part of this genome's gene assignments is listed here.
Class: Metabolism > Metabolism of cofactors and vitamins

## Pantothenate biosynthesis, valine/L-aspartate => pantothenate (module M00119, partly present)
1) L-Valine <=> 3-Methyl-2-oxobutanoic acid. Reaction R01214.
2) 3-Methyl-2-oxobutanoic acid => 2-Dehydropantoate. 5,10-Methylenetetrahydrofolate + 3-Methyl-2-oxobutanoic acid + H2O <=> Tetrahydrofolate + 2-Dehydropantoate (R01226, EC 2.1.2.11). Catalysed by 3-methyl-2-oxobutanoate hydroxymethyltransferase: panB (LDFHOB_05320).
3) 2-Dehydropantoate <=> (R)-Pantoate. Reaction R02472.
4) New starting compound: L-Aspartate => beta-Alanine. L-Aspartate <=> beta-Alanine + CO2 (R00489, EC 4.1.1.11). Catalysed by aspartate 1-decarboxylase: panD (LDFHOB_06365).
5) (R)-Pantoate + beta-Alanine => Pantothenate. ATP + (R)-Pantoate + beta-Alanine <=> AMP + Diphosphate + Pantothenate (R02473, EC 6.3.2.1). Catalysed by pantoate--beta-alanine ligase: panC (LDFHOB_06385).

## Further reactions
- Pantetheine 4'-phosphate <=> Dephospho-CoA. ATP + Pantetheine 4'-phosphate <=> Diphosphate + Dephospho-CoA (R03035, EC 2.7.7.3). Catalysed by pantetheine-phosphate adenylyltransferase: coaD (LDFHOB_12815).
- Dephospho-CoA => CoA. ATP + Dephospho-CoA <=> ADP + CoA (R00130, EC 2.7.1.24). Catalysed by dephospho-CoA kinase: coaE (LDFHOB_14160).
- Pyruvate => (S)-2-Acetolactate. (S)-2-Acetolactate + CO2 <=> 2 Pyruvate (R00226, EC 2.2.1.6). Catalysed by acetolactate synthase I/II/III large subunit: LDFHOB_08060; acetolactate synthase I/III small subunit: ilvN (LDFHOB_11510).
- (S)-2-Acetolactate => (R)-2,3-Dihydroxy-3-methylbutanoate. (R)-2,3-Dihydroxy-3-methylbutanoate + NADP+ <=> (S)-2-Acetolactate + NADPH + H+ (R04439, EC 1.1.1.86). Catalysed by ketol-acid reductoisomerase: ilvC (LDFHOB_14290).
- (R)-2,3-Dihydroxy-3-methylbutanoate => 3-Methyl-2-oxobutanoic acid. (R)-2,3-Dihydroxy-3-methylbutanoate <=> 3-Methyl-2-oxobutanoic acid + H2O (R04441, EC 4.2.1.9). Catalysed by dihydroxy-acid dehydratase: ilvD (LDFHOB_05835).

## Modules complete in this genome
- Valine/isoleucine biosynthesis, pyruvate => valine / 2-oxobutanoate => isoleucine (M00019)
- Coenzyme A biosynthesis, pantothenate => CoA (M00120)
